Solute transport > channels > VIC superfamily > cyclic nucleotide-gated cation channel (CNGC)
Anthoceros agrestis, MapMan bin assignment (PLAZA 5.0)

Identifier: 24.3.2.4
Parent bin: Solute transport > channels > VIC superfamily

Genes assigned to this bin (3):
- AagrBONN_evm.TU.Sc2ySwM_228.4601
- AagrBONN_evm.TU.Sc2ySwM_344.1283
- AagrBONN_evm.TU.Sc2ySwM_344.2152
